A KEGG organism pathway
Organism: Sellimonas catena (Prokaryotes > Bacteria > Clostridia > Sellimonas)
Derived from the reference map by orthology, which does not show that the pathway is active here.
Only part of this genome's gene assignments is listed here.

## Reactions
L-Aspartate => L-Asparagine. ATP + L-Aspartate + Ammonia <=> AMP + Diphosphate + L-Asparagine (R00483, EC 6.3.1.1). Catalysed by aspartate--ammonia ligase: asnA (ACI3DN_15440).
Glycine <=> L-Serine. 5,10-Methylenetetrahydrofolate + Glycine + H2O <=> Tetrahydrofolate + L-Serine (R00945, EC 2.1.2.1). Catalysed by glycine hydroxymethyltransferase: glyA (ACI3DN_07690), glyA (ACI3DN_15350).

Name of this pathway: Cyanoamino acid metabolism - Sellimonas catena
KEGG pathway scaz00460
Class: Metabolism > Metabolism of other amino acids
